Organism: Actinacidiphila glaucinigra. Proteins placed by automatic annotation (unreviewed entries).

Member: glucose-1-phosphate adenylyltransferase (EC 2.7.7.27). Genes: glgC (SAMN05216252_15213, A0A239NV57)
  alpha-D-glucose 1-phosphate + ATP + H(+) = ADP-alpha-D-glucose + diphosphate [RHEA:12120]
Member: maltokinase (EC 2.7.1.175). Genes: SAMN05216252_108224 (A0A239H8J8)
  D-maltose + ATP = alpha-maltose 1-phosphate + ADP + H(+) [RHEA:31915]
Other members. Genes: glgB (SAMN05216252_108225, A0A239H702)

Pathway: glycogen biosynthesis (glycan biosynthesis) in Actinacidiphila glaucinigra.
